A KEGG organism pathway
Organism: Geobacter pickeringii (Prokaryotes > Bacteria > Thermodesulfobacteriota > Geobacter)
Projected from a reference pathway through KEGG orthologs, so not all of it need apply to this organism.

Reaction sequence 1 (genes listed for only part of it):
1) GTP => 2,5-Diamino-6-(5-phospho-D-ribosylamino)pyrimidin-4(3H)-one. GTP + 4 H2O <=> Formate + 2,5-Diamino-6-(5-phospho-D-ribosylamino)pyrimidin-4(3H)-one + 2 Orthophosphate (R00425, EC 3.5.4.25). Catalysed by 3,4-dihydroxy 2-butanone 4-phosphate synthase / GTP cyclohydrolase II: GPICK_08025.
2) 2,5-Diamino-6-(5-phospho-D-ribosylamino)pyrimidin-4(3H)-one => 5-Amino-6-(5'-phosphoribosylamino)uracil. 2,5-Diamino-6-(5-phospho-D-ribosylamino)pyrimidin-4(3H)-one + H2O <=> 5-Amino-6-(5'-phosphoribosylamino)uracil + Ammonia (R03459, EC 3.5.4.26). Catalysed by diaminohydroxyphosphoribosylaminopyrimidine deaminase / 5-amino-6-(5-phosphoribosylamino)uracil reductase: GPICK_08015.
3) 5-Amino-6-(5'-phosphoribosylamino)uracil => 5-Amino-6-(5'-phospho-D-ribitylamino)uracil. 5-Amino-6-(5'-phospho-D-ribitylamino)uracil + NADP+ <=> 5-Amino-6-(5'-phosphoribosylamino)uracil + NADPH + H+ (R03458, EC 1.1.1.193). Catalysed by diaminohydroxyphosphoribosylaminopyrimidine deaminase / 5-amino-6-(5-phosphoribosylamino)uracil reductase: GPICK_08015.
4) 5-Amino-6-(5'-phospho-D-ribitylamino)uracil => 5-Amino-6-(1-D-ribitylamino)uracil. Reaction R07280. No gene is listed for this step.
5) New starting compound: D-Ribulose 5-phosphate => L-3,4-Dihydroxybutan-2-one 4-phosphate. D-Ribulose 5-phosphate <=> L-3,4-Dihydroxybutan-2-one 4-phosphate + Formate (R07281, EC 4.1.99.12). Catalysed by 3,4-dihydroxy 2-butanone 4-phosphate synthase / GTP cyclohydrolase II: GPICK_08025.
6) 5-Amino-6-(1-D-ribitylamino)uracil + L-3,4-Dihydroxybutan-2-one 4-phosphate => 6,7-Dimethyl-8-(D-ribityl)lumazine. 5-Amino-6-(1-D-ribitylamino)uracil + L-3,4-Dihydroxybutan-2-one 4-phosphate <=> 6,7-Dimethyl-8-(D-ribityl)lumazine + 2 H2O + Orthophosphate (R04457, EC 2.5.1.78). Catalysed by 6,7-dimethyl-8-ribityllumazine synthase: ribH (GPICK_08030).
7) 6,7-Dimethyl-8-(D-ribityl)lumazine => Riboflavin. 2 6,7-Dimethyl-8-(D-ribityl)lumazine <=> Riboflavin + 5-Amino-6-(1-D-ribitylamino)uracil (R00066, EC 2.5.1.9). Catalysed by riboflavin synthase: GPICK_08020.
8) Riboflavin => FMN. ATP + Riboflavin <=> ADP + FMN (R00549, EC 2.7.1.26). Catalysed by riboflavin kinase / FMN adenylyltransferase: GPICK_08630.
9) FMN => FAD. ATP + FMN <=> Diphosphate + FAD (R00161, EC 2.7.7.2). Catalysed by riboflavin kinase / FMN adenylyltransferase: GPICK_08630.

Further reactions:
* Dimethylallyl phosphate + Reduced FMN => Prenylated FMNH2. Dimethylallyl phosphate + Reduced FMN <=> Prenylated FMNH2 + Orthophosphate (R11225, EC 2.5.1.129). Catalysed by flavin prenyltransferase: GPICK_15525.
* Dimethylallyl diphosphate => Dimethylallyl phosphate. Dimethylallyl diphosphate + H2O <=> Dimethylallyl phosphate + Orthophosphate (R12896, EC 3.6.1.-). Catalysed by ADP-ribose diphosphatase: GPICK_00210.

Name of this pathway: Riboflavin metabolism - Geobacter pickeringii
KEGG pathway gpi00740
Class: Metabolism > Metabolism of cofactors and vitamins
